Clusters of the STRING functional association network
Organism: Vigna angularis

Mixed, incl. Methyltransferase domain, and LEAF RUST 10 DISEASE-RESISTANCE LOCUS RECEPTOR-LIKE PROTEIN KINASE-like 1.1/1.2/1.3/1.4/1.5: A0A0L9TD92, A0A0L9TZP4, A0A0L9U7L9, A0A0L9URC5, A0A0L9UWS1
Mixed, incl. Basic leucine-zipper C terminal, and E2F Family: A0A0L9T6I9, A0A0L9TQY1, A0A0L9UHC0, A0A0L9VJ60, A0A0L9VJ63
P-type ATPase, N-terminal, and Receptor-like protein kinase FERONIA-like: A0A0L9T3B5, A0A0L9TC16, A0A0L9TNB1, A0A0L9UCP7, A0A0L9UTF3
Mixed, incl. Myo-inositol transport, and Cellular heat acclimation: A0A0L9T3E9, A0A0L9TG21, A0A0L9TUA5, A0A0L9U1V5, A0A0L9URP6
Mitochondrial transcription initiation: A0A0L9TQJ9, A0A0L9U3D3, A0A0L9UR59, A0A0L9URA4, A0A0L9V750
Mixed, incl. Copine, and SPARK domain: A0A0L9T6Z0, A0A0L9T7A8, A0A0L9THG8, A0A0L9TIR3, A0A0L9TKI4, A0A0L9TKZ1, A0A0L9TL11, A0A0L9TPY8, A0A0L9TX55, A0A0L9U724, A0A0L9U812, A0A0L9UDE4, A0A0L9UFF8, A0A0L9UIK2, A0A0L9UP43, A0A0L9UPU5, A0A0L9UTJ2, A0A0L9V1A0, A0A0L9V8V2, A0A0L9VC94, A0A0L9VCW4, A0A0L9VD98, A0A0L9VGN1, A0A0L9VJF1
Mixed, incl. Copine, and SPARK domain: A0A0L9T7A8, A0A0L9TKZ1, A0A0L9TX55, A0A0L9U812, A0A0L9UDE4, A0A0L9UTJ2, A0A0L9VC94, A0A0L9VCW4, A0A0L9VD98, A0A0L9VGN1
Mixed, incl. NADPH dehydrogenase activity, and Glycosyltransferase 61: A0A0L9T7A8, A0A0L9TKZ1, A0A0L9UDE4, A0A0L9VC94, A0A0L9VGN1
Mixed, incl. ACT domain, and Uncharacterised conserved protein UCP030333, DNA/RNA-binding Alba-related: A0A0L9THG8, A0A0L9TL11, A0A0L9TPY8, A0A0L9U724, A0A0L9UPU5, A0A0L9V1A0
Mixed, incl. Pectinesterase inhibitor, plant, and Response to chitin: A0A0L9TFL0, A0A0L9TJS9, A0A0L9U3E8, A0A0L9U6L1, A0A0L9UQW4, A0A0L9VRL4, A0A0L9VU74
OTU-like cysteine protease, and SEC-C motif: A0A0L9TFB1, A0A0L9TFY3, A0A0L9TPE6, A0A0L9TU66, A0A0L9TXQ0, A0A0L9TXW8, A0A0L9TYY5, A0A0L9U9F5, A0A0L9V0W2, A0A0L9V6B0, A0A0L9VH39, A0A0L9VMS3, A0A0L9VPP5
OTU-like cysteine protease, and SEC-C motif: A0A0L9TFY3, A0A0L9TPE6, A0A0L9TU66, A0A0L9U9F5, A0A0L9VMS3, A0A0L9VPP5
Mostly uncharacterized, incl. Coenzyme A transport, and Optic atrophy 3-like: A0A0L9T7T7, A0A0L9T8S8, A0A0L9TA58, A0A0L9TFN8, A0A0L9TIQ0, A0A0L9TLC0, A0A0L9TNX4, A0A0L9TP82, A0A0L9TQ02, A0A0L9TQ84, A0A0L9TQZ2, A0A0L9U1F5, A0A0L9U5G7, A0A0L9U6Y6, A0A0L9U8H0, A0A0L9UEU7, A0A0L9UGB7, A0A0L9UHW4, A0A0L9UIP8, A0A0L9UJ31, A0A0L9UJQ4, A0A0L9UK05, A0A0L9UKY6, A0A0L9UR16, A0A0L9UW23, A0A0L9UZU7, A0A0L9V3X0, A0A0L9V4Z8, A0A0L9V6I7, A0A0L9V8K0, A0A0L9V8W5, A0A0L9VCK3, A0A0L9VFF4, A0A0L9VG06, A0A0L9VGF0, A0A0L9VJM4, A0A0L9VTB4
Mostly uncharacterized, incl. Coenzyme A transport, and Optic atrophy 3-like: A0A0L9TIQ0, A0A0L9TLC0, A0A0L9TNX4, A0A0L9TQ02, A0A0L9TQZ2, A0A0L9U1F5, A0A0L9U5G7, A0A0L9U6Y6, A0A0L9UEU7, A0A0L9UGB7, A0A0L9UHW4, A0A0L9UJQ4, A0A0L9UK05, A0A0L9UKY6, A0A0L9UR16, A0A0L9UW23, A0A0L9UZU7, A0A0L9V4Z8, A0A0L9V8W5, A0A0L9VCK3, A0A0L9VFF4, A0A0L9VG06, A0A0L9VGF0, A0A0L9VJM4
Mixed, incl. Coenzyme A transport, and Zinc-ribbon: A0A0L9TLC0, A0A0L9TNX4, A0A0L9TQ02, A0A0L9TQZ2, A0A0L9U1F5, A0A0L9U6Y6, A0A0L9UGB7, A0A0L9UHW4, A0A0L9UK05, A0A0L9UKY6, A0A0L9UW23, A0A0L9UZU7, A0A0L9V8W5, A0A0L9VCK3, A0A0L9VFF4, A0A0L9VG06, A0A0L9VGF0, A0A0L9VJM4
Mostly uncharacterized, incl. Optic atrophy 3-like, and COPI associated protein: A0A0L9TLC0, A0A0L9TQZ2, A0A0L9U6Y6, A0A0L9UGB7, A0A0L9UK05, A0A0L9UKY6, A0A0L9UW23, A0A0L9UZU7, A0A0L9V8W5, A0A0L9VCK3, A0A0L9VFF4, A0A0L9VG06
Mixed, incl. Optic atrophy 3-like, and ADP-ribosylation factor-like protein 8A/8B: A0A0L9U6Y6, A0A0L9UK05, A0A0L9UW23, A0A0L9VCK3, A0A0L9VFF4
Mixed, incl. Coenzyme A transport, and EF-hand domain pair: A0A0L9TNX4, A0A0L9TQ02, A0A0L9U1F5, A0A0L9VGF0, A0A0L9VJM4
ATPase family AAA domain-containing protein 3, N-terminal, and Optic atrophy 3-like: A0A0L9TIQ0, A0A0L9U5G7, A0A0L9UJQ4, A0A0L9UR16, A0A0L9V4Z8
Mixed, incl. Rejection of pollen from other species, and Fruit dehiscence: A0A0L9T7T7, A0A0L9T8S8, A0A0L9TA58, A0A0L9TFN8, A0A0L9TP82, A0A0L9TQ84, A0A0L9U8H0, A0A0L9UIP8, A0A0L9UJ31, A0A0L9V3X0, A0A0L9V8K0, A0A0L9VTB4
Mixed, incl. Protein of unknown function DUF674, and UDP-galactose transmembrane transport: A0A0L9T7T7, A0A0L9T8S8, A0A0L9TA58, A0A0L9TFN8, A0A0L9U8H0, A0A0L9UJ31, A0A0L9VTB4
Telomere Extension By Telomerase, and Strictosidine synthase: A0A0L9T4W4, A0A0L9TAV1, A0A0L9TG63, A0A0L9TI91, A0A0L9TJL8, A0A0L9TJV0, A0A0L9TPE0, A0A0L9TPR0, A0A0L9TQX3, A0A0L9TZ94, A0A0L9U6W3, A0A0L9UB06, A0A0L9UF99, A0A0L9UHX3, A0A0L9UI97, A0A0L9UIB1, A0A0L9ULD0, A0A0L9UWQ1, A0A0L9V5Q3, A0A0L9VFY4
Rejection of pollen from other species, and Fruit dehiscence: A0A0L9TP82, A0A0L9TQ84, A0A0L9UIP8, A0A0L9V3X0, A0A0L9V8K0
Telomere Extension By Telomerase, and Gar1/Naf1 RNA binding region: A0A0L9T4W4, A0A0L9TAV1, A0A0L9TG63, A0A0L9TI91, A0A0L9TJV0, A0A0L9TQX3, A0A0L9TZ94, A0A0L9U6W3, A0A0L9UB06, A0A0L9UHX3, A0A0L9UIB1, A0A0L9ULD0, A0A0L9UWQ1, A0A0L9V5Q3, A0A0L9VFY4
Circadian rhythm - plant, and Red or far-red light signaling pathway: A0A0L9T5Q9, A0A0L9T6P3, A0A0L9T7Z0, A0A0L9T9T8, A0A0L9T9U2, A0A0L9TFC6, A0A0L9TFV6, A0A0L9TG82, A0A0L9TIB7, A0A0L9TK54, A0A0L9TN64, A0A0L9TSZ7, A0A0L9TTL2, A0A0L9TXR7, A0A0L9TXT7, A0A0L9TYF8, A0A0L9TZ16, A0A0L9TZH9, A0A0L9TZJ8, A0A0L9U2W6, A0A0L9U3H2, A0A0L9U540, A0A0L9U765, A0A0L9U984, A0A0L9U9P9, A0A0L9U9Q5, A0A0L9UA17, A0A0L9UA70, A0A0L9UAU1, A0A0L9UBA9, A0A0L9UBZ6, A0A0L9UCH3, A0A0L9UDZ8, A0A0L9UER8, A0A0L9UGM2, A0A0L9UGS5, A0A0L9UH06, A0A0L9UHQ5, A0A0L9UI02, A0A0L9UJZ1, A0A0L9ULL8, A0A0L9UVB2, A0A0L9UVP3, A0A0L9UW42, A0A0L9UWJ3, A0A0L9UYT7, A0A0L9V1R1, A0A0L9V2R9, A0A0L9V3M1, A0A0L9V6Q2, A0A0L9VEE7, A0A0L9VKI1, A0A0L9VR25
Circadian rhythm - plant, and WD-repeat protein SPA1/2/3/4: A0A0L9T7Z0, A0A0L9T9T8, A0A0L9T9U2, A0A0L9TFC6, A0A0L9TFV6, A0A0L9TG82, A0A0L9TK54, A0A0L9TN64, A0A0L9TSZ7, A0A0L9TTL2, A0A0L9TXR7, A0A0L9TXT7, A0A0L9TYF8, A0A0L9TZ16, A0A0L9TZJ8, A0A0L9U2W6, A0A0L9U3H2, A0A0L9U540, A0A0L9U765, A0A0L9U984, A0A0L9U9P9, A0A0L9U9Q5, A0A0L9UA17, A0A0L9UA70, A0A0L9UAU1, A0A0L9UBA9, A0A0L9UBZ6, A0A0L9UCH3, A0A0L9UDZ8, A0A0L9UGM2, A0A0L9UGS5, A0A0L9UH06, A0A0L9UI02, A0A0L9ULL8, A0A0L9UVB2, A0A0L9UVP3, A0A0L9UW42, A0A0L9UWJ3, A0A0L9UYT7, A0A0L9V1R1, A0A0L9V2R9, A0A0L9V3M1, A0A0L9V6Q2, A0A0L9VEE7, A0A0L9VKI1, A0A0L9VR25
Circadian rhythm - plant, and Protein EARLY FLOWERING 3-like: A0A0L9T7Z0, A0A0L9T9U2, A0A0L9TFC6, A0A0L9TN64, A0A0L9TSZ7, A0A0L9TXR7, A0A0L9TXT7, A0A0L9TZ16, A0A0L9TZJ8, A0A0L9U3H2, A0A0L9U765, A0A0L9U984, A0A0L9U9P9, A0A0L9U9Q5, A0A0L9UA17, A0A0L9UA70, A0A0L9UAU1, A0A0L9UBA9, A0A0L9UBZ6, A0A0L9UDZ8, A0A0L9UGS5, A0A0L9UH06, A0A0L9UI02, A0A0L9UYT7, A0A0L9V1R1, A0A0L9V6Q2, A0A0L9VEE7, A0A0L9VKI1, A0A0L9VR25
Circadian rhythm - plant, and Protein EARLY FLOWERING 3-like: A0A0L9T7Z0, A0A0L9T9U2, A0A0L9TFC6, A0A0L9TSZ7, A0A0L9TXR7, A0A0L9TXT7, A0A0L9TZ16, A0A0L9TZJ8, A0A0L9U984, A0A0L9U9P9, A0A0L9U9Q5, A0A0L9UA17, A0A0L9UA70, A0A0L9UAU1, A0A0L9UBA9, A0A0L9UBZ6, A0A0L9UDZ8, A0A0L9UI02, A0A0L9UYT7, A0A0L9V1R1, A0A0L9VEE7, A0A0L9VKI1, A0A0L9VR25
Box H/ACA RNP complex, and Telomere: A0A0L9TAV1, A0A0L9TI91, A0A0L9U6W3, A0A0L9UB06, A0A0L9UHX3, A0A0L9UIB1, A0A0L9ULD0, A0A0L9UWQ1, A0A0L9V5Q3, A0A0L9VFY4
Mixed, incl. Kelch motif, and GIGANTEA: A0A0L9T7Z0, A0A0L9T9U2, A0A0L9TSZ7, A0A0L9TZJ8, A0A0L9UA17, A0A0L9UA70, A0A0L9UAU1, A0A0L9UBA9, A0A0L9UBZ6, A0A0L9UI02, A0A0L9UYT7, A0A0L9V1R1, A0A0L9VKI1
GIGANTEA, and Kelch motif: A0A0L9T9U2, A0A0L9TZJ8, A0A0L9UAU1, A0A0L9UBA9, A0A0L9UBZ6, A0A0L9VKI1
Mixed, incl. Protein EARLY FLOWERING 3-like, and Transcription factor LUX/BOA-like: A0A0L9T7Z0, A0A0L9TSZ7, A0A0L9UA17, A0A0L9UA70, A0A0L9UI02
PAS fold, and Transcription factor PIF3-like: A0A0L9TXT7, A0A0L9TZ16, A0A0L9U984, A0A0L9U9P9, A0A0L9U9Q5, A0A0L9VEE7
Box H/ACA RNP complex: A0A0L9TAV1, A0A0L9TI91, A0A0L9U6W3, A0A0L9V5Q3, A0A0L9VFY4
Mixed, incl. Protein EARLY FLOWERING 3-like, and Phosphatidylethanolamine binding: A0A0L9TN64, A0A0L9U3H2, A0A0L9U765, A0A0L9UGS5, A0A0L9UH06
Entrainment of circadian clock, and WD-repeat protein SPA1/2/3/4: A0A0L9T9T8, A0A0L9TFV6, A0A0L9TG82, A0A0L9TK54, A0A0L9TTL2, A0A0L9TYF8, A0A0L9U2W6, A0A0L9U540, A0A0L9UCH3, A0A0L9UGM2, A0A0L9UVB2, A0A0L9UVP3, A0A0L9UW42, A0A0L9UWJ3, A0A0L9V2R9
Cryptochrome, plant, and WD-repeat protein SPA1/2/3/4: A0A0L9T9T8, A0A0L9TFV6, A0A0L9TG82, A0A0L9TTL2, A0A0L9TYF8, A0A0L9UGM2
Skotomorphogenesis, and WD-repeat protein SPA1/2/3/4: A0A0L9TK54, A0A0L9UCH3, A0A0L9UVB2, A0A0L9UVP3, A0A0L9V2R9
Mixed, incl. MKRN-like, and Fucosidase activity: A0A0L9TF94, A0A0L9TSA5, A0A0L9UFM4, A0A0L9UHY5, A0A0L9UKG5, A0A0L9UXJ9
Pollen receptor-like kinase 1-6/SFR4-like, and Lipase 3 N-terminal region: A0A0L9TBM5, A0A0L9TBT4, A0A0L9TRN8, A0A0L9UBB2, A0A0L9UXT2, A0A0L9VPQ6
